Organism: Ectopseudomonas toyotomiensis. Proteins placed by automatic annotation (unreviewed entries).

Member: aconitate hydratase (EC 4.2.1.3); 2-methylisocitrate dehydratase (EC 4.2.1.99). Genes: SAMN05216177_1042 (A0A1I5S019)
  citrate = D-threo-isocitrate [RHEA:10336]
  (2S,3R)-3-hydroxybutane-1,2,3-tricarboxylate = 2-methyl-cis-aconitate + H2O [RHEA:17941]
Member: methylisocitrate lyase (EC 4.1.3.30). Genes: prpB (SAMN05216177_104348, A0A1I5SNV3)
  (2S,3R)-3-hydroxybutane-1,2,3-tricarboxylate = pyruvate + succinate [RHEA:16809]

Pathway: propanoate degradation (organic acid metabolism) in Ectopseudomonas toyotomiensis.
